L-valine biosynthesis in Taibaiella soli

Class: Amino-acid biosynthesis. Proteins placed by automatic annotation (unreviewed entries).

Sub-pathway: L-valine from pyruvate
Step 4 of 4: branched-chain-amino-acid transaminase (EC 2.6.1.42). Genes: DN068_21095 (A0A2W2BBB0)
  L-leucine + 2-oxoglutarate = 4-methyl-2-oxopentanoate + L-glutamate [RHEA:18321]
  L-valine + 2-oxoglutarate = 3-methyl-2-oxobutanoate + L-glutamate [RHEA:24813]
  L-isoleucine + 2-oxoglutarate = (S)-3-methyl-2-oxopentanoate + L-glutamate [RHEA:24801]
Step 4 of 4: branched-chain-amino-acid transaminase (EC 2.6.1.42). Genes: DN068_19450 (A0A2W2BTN1)
  L-isoleucine + 2-oxoglutarate = (S)-3-methyl-2-oxopentanoate + L-glutamate [RHEA:24801]
  L-valine + 2-oxoglutarate = 3-methyl-2-oxobutanoate + L-glutamate [RHEA:24813]
  L-leucine + 2-oxoglutarate = 4-methyl-2-oxopentanoate + L-glutamate [RHEA:18321]
